L-leucine biosynthesis in Corallococcus exercitus

Class: Amino-acid biosynthesis. Proteins placed by automatic annotation (unreviewed entries).

Sub-pathway: L-leucine from 3-methyl-2-oxobutanoate
Step 4 of 4: branched-chain-amino-acid transaminase (EC 2.6.1.42). Genes: ilvE (HMI49_23490, A0A3A8HZI4)
  L-valine + 2-oxoglutarate = 3-methyl-2-oxobutanoate + L-glutamate [RHEA:24813]
  L-isoleucine + 2-oxoglutarate = (S)-3-methyl-2-oxopentanoate + L-glutamate [RHEA:24801]
  L-leucine + 2-oxoglutarate = 4-methyl-2-oxopentanoate + L-glutamate [RHEA:18321]
